AGORA2 Christensenella timonensis DSM 102800: Nucleotide interconversion
Organism: Christensenella timonensis DSM 102800
48 reactions and 23 genes.

1. Adenylate Kinase (ADK1), EC 2.7.4.3
   AMP + ATP <-> 2 ADP  (cytosol)
   Genes: BN6471_RS04255
   Rhea 12976; KEGG R00127; MetaNetX MNXR95450

2. adenylate kinase (dTTP) (ADK10)
   AMP + dTTP <-> ADP + dTDP  (cytosol)

3. adenylate kinase (Inorganic triphosphate) (ADK2), EC 2.7.4.3
   AMP + triphosphate(5-) <-> ADP + Diphosphate  (cytosol)
   Genes: BN6471_RS04255
   MetaNetX MNXR480

4. ADPribose Diphosphatase (ADPRDP), EC 3.6.1.13
   ADPribose + H2O -> AMP + 2 H+ + alpha-D-Ribose 5-phosphate  (cytosol)
   Genes: BN6471_RS01145
   MetaNetX MNXR95480

5. 3, 5-Bisphosphate Nucleotidase (BPNT), EC 3.1.3.7, 3.1.3.97
   H2O + adenosine 3,5-bismonophosphate(4-) -> AMP + phosphate  (cytosol)
   Rhea 10043; KEGG R00188; MetaNetX MNXR96321

6. CTP Synthase (NH3) (CTPS1), EC 6.3.4.2
   ATP + Ammonium + UTP -> ADP + CTP + 2 H+ + phosphate  (cytosol)
   Genes: BN6471_RS07050
   Rhea 16600; KEGG R00571; MetaNetX MNXR96944

7. Nucleoside triphosphate pyrophosphorylase (ctp) (NTPP4), EC 3.6.1.65, 3.6.1.8, 3.6.1.9
   CTP + H2O -> CMP + H+ + Diphosphate  (cytosol)
   Genes: BN6471_RS11505

8. ribonucleoside-triphosphate reductase (CTP) (RNTR3), EC 1.17.4.2
   CTP + Reduced thioredoxin -> dCTP + H2O + Oxidized thioredoxin  (cytosol)
   Genes: BN6471_RS02555
   KEGG R02022; MetaNetX MNXR104076

9. ATPcytidine 5-Phosphotransferase (CYTDK1), EC 2.7.1.213, 2.7.1.48
   ATP + Cytidine -> ADP + CMP + H+  (cytosol)
   Genes: BN6471_RS13060
   Rhea 24677; KEGG R00513; MetaNetX MNXR97041

10. cytidine kinase (GTP) (CYTDK2), EC 2.7.1.213, 2.7.1.48
   Cytidine + GTP -> CMP + GDP + H+  (cytosol)
   Genes: BN6471_RS13060
   Rhea 28165; KEGG R00517; MetaNetX MNXR97042

11. ITPcytidine 5-phosphotransferase (CYTDK3), EC 2.7.4.14
   Cytidine + ITP(3-) -> CMP + H+ + IDP(3-)  (cytosol)
   Genes: BN6471_RS13060
   MetaNetX MNXR73711

12. UTPcytidine 5-phosphotransferase (CYTDK4), EC 2.7.1.48
   Cytidine + UTP -> CMP + H+ + UDP  (cytosol)
   Genes: BN6471_RS13060
   MetaNetX MNXR73672

13. Cytidylate Kinase (CMP) (CYTK1), EC 2.7.4.14, 2.7.4.25
   ATP + CMP <-> ADP + CDP  (cytosol)
   Genes: BN6471_RS08270 or BN6471_RS05550
   Rhea 11603; KEGG R00512; MetaNetX MNXR97047

14. Cytidylate Kinase (dCMP) (CYTK2), EC 2.7.4.13, 2.7.4.14, 2.7.4.25
   ATP + dCMP <-> ADP + dCDP  (cytosol)
   Genes: BN6471_RS08270 or BN6471_RS05550
   Rhea 25097; KEGG R01665; MetaNetX MNXR97053

15. Deoxyuridine Phosphorylase (DURIPP), EC 2.4.2.1, 2.4.2.2, 2.4.2.3, 2.4.2.4
   Deoxyuridine + phosphate <-> 2-Deoxy-D-ribose 1-phosphate + uracil  (cytosol)
   Genes: BN6471_RS09440
   Rhea 22827; KEGG R02484; MetaNetX MNXR97818

16. Inosine hydrolase (INSH), EC 3.2.2.8
   H2O + Inosine -> Hypoxanthine + D-ribose  (cytosol)
   Genes: BN6471_RS06405
   MetaNetX MNXR69281

17. 5-Nucleotidase (dAMP) (NTD6), EC 3.1.3.5, 3.1.3.89
   dAMP(2-) + H2O -> 2-deoxyadenosine + phosphate  (cytosol)
   Genes: BN6471_RS01150 or BN6471_RS09390
   Rhea 29374; KEGG R02088; MetaNetX MNXR102036

18. 5-Nucleotidase (AMP) (NTD7), EC 3.1.3.5
   AMP + H2O -> Adenosine + phosphate  (cytosol)
   Genes: BN6471_RS01150 or BN6471_RS09390
   Rhea 29378; KEGG R00183; MetaNetX MNXR102037

19. Purine-Nucleoside Phosphorylase (Adenosine) (PUNP1), EC 2.4.2.1
   Adenosine + phosphate <-> Adenine + alpha-D-Ribose 1-phosphate  (cytosol)
   Genes: BN6471_RS09440
   Rhea 27645; KEGG R01561; MetaNetX MNXR103343

20. Purine-Nucleoside Phosphorylase (Xanthosine) (PUNP7), EC 2.4.2.-, 2.4.2.1
   phosphate + xanthosine <-> alpha-D-Ribose 1-phosphate + Xanthine  (cytosol)
   Genes: BN6471_RS09440
   Rhea 27641; KEGG R02297; MetaNetX MNXR103349

21. nucleoside-triphosphatase (GTP) (NTP3), EC 3.6.1.15, 3.6.1.5, 3.6.5.1
   GTP + H2O -> GDP + H+ + phosphate  (cytosol)
   Genes: BN6471_RS09090 or BN6471_RS03205

22. Nucleoside Triphosphate Pyrophosphorylase (dITP) (NTPP10), EC 3.6.1.-, 3.6.1.66
   dITP(4-) + H2O -> 2-deoxyinosine 5-phosphate(2-) + H+ + Diphosphate  (cytosol)
   Genes: BN6471_RS10210
   Rhea 28345; KEGG R03531; MetaNetX MNXR102050

23. Nucleoside Triphosphate Pyrophosphorylase (XTP) (NTPP11), EC 3.6.1.19
   H2O + XTP -> H+ + Diphosphate + Xanthosine 5-phosphate  (cytosol)
   Genes: BN6471_RS10210
   MetaNetX MNXR3896

24. GMP Synthase (GMPS2), EC 6.3.5.2
   ATP + L-glutamine + H2O + Xanthosine 5-phosphate -> AMP + L-glutamate + GMP + 2 H+ + Diphosphate  (cytosol)
   Genes: BN6471_RS09955 or BN6471_RS09955
   Rhea 11683; KEGG R01231; MetaNetX MNXR100384

25. Guanylate Kinase (GMP:ATP) (GK1), EC 2.7.4.8
   ATP + GMP <-> ADP + GDP  (cytosol)
   Genes: BN6471_RS09040
   Rhea 20783; KEGG R00332; MetaNetX MNXR100144

26. guanylate kinase (GMPdATP) (GK2), EC 2.7.4.8
   dATP + GMP <-> dADP + GDP  (cytosol)
   Genes: BN6471_RS09040
   MetaNetX MNXR69139

27. ATP:AMP Phosphotransferase Ec:2.7.4.11 (r0345)
   ATP + dAMP(2-) <-> ADP + dADP  (cytosol)
   Genes: BN6471_RS04255
   MetaNetX MNXR68634

28. 5-Nucleotidase (GMP) (NTD9), EC 3.1.3.5
   GMP + H2O -> Guanosine + phosphate  (cytosol)
   Genes: BN6471_RS01150 or BN6471_RS09390
   Rhea 27717; KEGG R01227; MetaNetX MNXR100381

29. Guanosine ribohydrolase (GNNUC), EC 3.2.2.1
   Guanosine + H2O -> Guanine + D-ribose  (cytosol)
   Genes: BN6471_RS06405
   MetaNetX MNXR69180

30. 5-Nucleotidase (XMP) (NTD10), EC 3.1.3.5
   H2O + Xanthosine 5-phosphate -> phosphate + xanthosine  (cytosol)
   Genes: BN6471_RS01150 or BN6471_RS09390
   Rhea 28533; KEGG R02719; MetaNetX MNXR102029

31. Xanthosine hydrolase (XTSNH), EC 3.2.2.8
   H2O + xanthosine -> D-ribose + Xanthine  (cytosol)
   Genes: BN6471_RS06405
   MetaNetX MNXR70077

32. Nucleoside triphosphate pyrophosphorylase (atp) (NTPP6), EC 3.6.1.8, 3.6.1.9
   ATP + H2O -> AMP + H+ + Diphosphate  (cytosol)
   Genes: BN6471_RS11505

33. Nucleoside triphosphate pyrophosphorylase (dttp) (NTPP7), EC 3.6.1.19
   dTTP + H2O -> dTMP + H+ + Diphosphate  (cytosol)
   Genes: BN6471_RS11505
   MetaNetX MNXR3902

34. DTMP Kinase (DTMPK), EC 2.7.4.12, 2.7.4.13, 2.7.4.9
   ATP + dTMP -> ADP + dTDP  (cytosol)
   Genes: BN6471_RS11825
   Rhea 13520; KEGG R02094; MetaNetX MNXR97804

35. Nucleoside triphosphate pyrophosphorylase (utp) (NTPP8), EC 3.6.1.8, 3.6.1.9
   H2O + UTP -> H+ + Diphosphate + UMP  (cytosol)
   Genes: BN6471_RS11505

36. UMP Kinase (UMPK), EC 2.7.4.14, 2.7.4.22, 2.7.4.4
   ATP + UMP <-> ADP + UDP  (cytosol)
   Genes: BN6471_RS07990
   KEGG R00158; MetaNetX MNXR105118

37. Nucleoside Triphosphate Pyrophosphorylase (ITP) (NTPP9), EC 3.6.1.-, 3.6.1.8, 3.6.1.9
   H2O + ITP(3-) -> H+ + IMP + Diphosphate  (cytosol)
   Genes: BN6471_RS10210
   Rhea 29402; KEGG R00720; MetaNetX MNXR102056

38. Adenylosuccinate Synthase (ADSS), EC 6.3.4.4
   L-aspartate + GTP + IMP -> N6-(1,2-Dicarboxyethyl)-AMP + GDP + 2 H+ + phosphate  (cytosol)
   Genes: BN6471_RS05045
   Rhea 15756; KEGG R01135; MetaNetX MNXR95495

39. IMP Dehydrogenase (IMPD), EC 1.1.1.205
   H2O + IMP + NAD+ -> H+ + NADH + Xanthosine 5-phosphate  (cytosol)
   Genes: BN6471_RS09965
   Rhea 11711; KEGG R01130; MetaNetX MNXR100830

40. guanosine-3,5-bis(diphosphate) 3-diphosphatase (PPGPPDP), EC 3.1.7.2
   H2O + Guanosine 3,5-bis(diphosphate) -> GDP + Diphosphate  (cytosol)
   Genes: BN6471_RS08055
   MetaNetX MNXR69771

41. Ribonucleoside-Diphosphate Reductase (GDP) (RNDR2), EC 1.17.4.1
   GDP + Reduced thioredoxin -> dGDP + H2O + Oxidized thioredoxin  (cytosol)
   Genes: BN6471_RS06020
   KEGG R02019; MetaNetX MNXR104062

42. Deoxyguanylate Kinase (dGMP:ATP) (DGK1), EC 2.7.4.12, 2.7.4.13, 2.7.4.8
   ATP + dGMP <-> ADP + dGDP  (cytosol)
   Genes: BN6471_RS09040
   Rhea 12700; KEGG R02090; MetaNetX MNXR97320

43. ribonucleoside-triphosphate reductase (ATP) (RNTR1), EC 1.17.4.2
   ATP + Reduced thioredoxin -> dATP + H2O + Oxidized thioredoxin  (cytosol)
   Genes: BN6471_RS02555
   KEGG R02014; MetaNetX MNXR104070

44. ribonucleoside-triphosphate reductase (GTP) (RNTR2), EC 1.17.4.2
   GTP + Reduced thioredoxin -> dGTP + H2O + Oxidized thioredoxin  (cytosol)
   Genes: BN6471_RS02555
   KEGG R02020; MetaNetX MNXR104073

45. Nucleoside triphosphate pyrophosphorylase (dgtp) (NTPP1), EC 3.6.1.-, 3.6.1.19, 3.6.1.9
   dGTP + H2O -> dGMP + H+ + Diphosphate  (cytosol)
   Genes: BN6471_RS11505

46. 5-Nucleotidase (dGMP) (NTD8), EC 3.1.3.5, 3.1.3.89
   dGMP + H2O -> Deoxyguanosine + phosphate  (cytosol)
   Genes: BN6471_RS01150 or BN6471_RS09390
   Rhea 29382; KEGG R01968; MetaNetX MNXR102038

47. ribonucleoside-triphosphate reductase (UTP) (RNTR4), EC 1.17.4.2
   Reduced thioredoxin + UTP -> dUTP + H2O + Oxidized thioredoxin  (cytosol)
   Genes: BN6471_RS02555
   KEGG R02023; MetaNetX MNXR104079

48. ATP:dUMP Phosphotransferase (URIDK3), EC 3.2.1.18
   ATP + dUMP <-> ADP + dUDP  (cytosol)
   Genes: BN6471_RS11825
   MetaNetX MNXR70065

Genes: BN6471_RS04255, BN6471_RS01145, BN6471_RS05045, BN6471_RS07050, BN6471_RS13060, BN6471_RS08270, BN6471_RS05550, BN6471_RS09040, BN6471_RS11825, BN6471_RS09440, BN6471_RS09955, BN6471_RS06405, BN6471_RS09965, BN6471_RS01150, BN6471_RS09390, BN6471_RS09090, BN6471_RS03205, BN6471_RS11505, BN6471_RS10210, BN6471_RS08055, BN6471_RS06020, BN6471_RS02555, BN6471_RS07990